A KEGG organism pathway
Organism: Metapseudomonas otitidis (Prokaryotes > Bacteria > other Gammaproteobacteria > Metapseudomonas)
Projected from a reference pathway through KEGG orthologs, so not all of it need apply to this organism.

[Reactions]
2,3-Dihydroxybenzoate => Enterochelin. 6 ATP + 3 2,3-Dihydroxybenzoate + 3 L-Serine <=> Enterochelin + 6 AMP + 6 Diphosphate (R07644, EC 6.3.2.14). Catalysed by enterobactin synthetase component D / holo-[acyl-carrier protein] synthase: PtoMrB4_15830.
Isochorismate => Salicylate. Isochorismate <=> Salicylate + Pyruvate (R06602, EC 4.2.99.21). Catalysed by isochorismate pyruvate lyase: PtoMrB4_52900.

The pathway described above: Biosynthesis of siderophore group nonribosomal peptides - Metapseudomonas otitidis
KEGG pathway poj01053
Class: Metabolism > Metabolism of terpenoids and polyketides
